Sphingomonas sp. S2-65

Carbohydrate-active enzymes of this genome, by CAZy family (locus or protein name [GenBank protein]).
Taxonomy ID: 2903960
Lineage: cellular organisms; Bacteria; Pseudomonadati; Pseudomonadota; Alphaproteobacteria; Sphingomonadales; Sphingomonadaceae; Sphingomonas; unclassified Sphingomonas
Glycoside Hydrolases (GH) in 80 proteins; GlycosylTransferases (GT) in 38 proteins; Polysaccharide Lyases (PL) in 5 proteins; Carbohydrate Esterases (CE) in 4 proteins; Carbohydrate-Binding Modules (CBM) in 9 proteins

GH1
  LZ586_09755 [UYY56974.1]
  LZ586_09750 [UYY56973.1]
GH2
  LZ586_16240 [UYY58188.1]
  LZ586_14270 [UYY57815.1]
  LZ586_16255 [UYY58191.1]
GH3
  LZ586_12865 [UYY57549.1]
  LZ586_16235 [UYY58187.1]
  LZ586_10285 [UYY57075.1]
  LZ586_03910 [UYY59252.1]
  LZ586_05150 [UYY59476.1]
  LZ586_05515 (NagZ) [UYY59545.1]
GH5
  LZ586_08945 [UYY60185.1]
  LZ586_08350 [UYY60276.1]
  LZ586_04900 [UYY59427.1]
GH9
  LZ586_12025 [UYY57402.1]
GH11
  LZ586_04880 [UYY59423.1]
GH13
  LZ586_03605 (TreY) [UYY59196.1]
  LZ586_09150 [UYY56869.1]
GH15
  LZ586_00420 [UYY58619.1]
GH16
  LZ586_16505 [UYY58240.1]
  LZ586_10140 [UYY57046.1]
  LZ586_10175 [UYY57053.1]
GH20
  LZ586_16245 [UYY58189.1]
GH23
  LZ586_10010 [UYY57022.1]
  LZ586_03270 [UYY59134.1]
  LZ586_02880 [UYY60231.1]
GH24
  LZ586_06650 [UYY59758.1]
  LZ586_08455 [UYY60093.1]
GH25
  LZ586_04960 [UYY59439.1]
GH27
  LZ586_14535 [UYY57866.1]
GH28
  LZ586_16025 [UYY58150.1]
  LZ586_16035 [UYY58152.1]
  LZ586_08025 (fragment) [UYY60021.1]
  LZ586_08030 (fragment) [UYY60272.1]
  LZ586_08095 [UYY60032.1]
GH29
  LZ586_16220 [UYY58185.1]
  LZ586_04435 [UYY59338.1]
GH31
  LZ586_04380 [UYY59327.1]
GH35
  LZ586_03925 [UYY59255.1]
  LZ586_04025 (fragment) [UYY59266.1]
  LZ586_04030 (fragment) [UYY59267.1]
  LZ586_04385 [UYY59328.1]
GH43
  LZ586_03920 [UYY59254.1]
  LZ586_01140 [UYY58743.1]
  LZ586_14525 [UYY57864.1]
  LZ586_03015 [UYY59084.1]
  LZ586_14530 [UYY57865.1]
  LZ586_08345 (fragment) [UYY60074.1]
GH43+CBM91
  LZ586_05185 [UYY59483.1]
  LZ586_03965 [UYY60245.1]
GH51
  LZ586_14520 [UYY57863.1]
GH55
  LZ586_03535 [UYY59184.1]
  LZ586_03560 [UYY59187.1]
GH67
  LZ586_03905 [UYY59251.1]
GH74
  LZ586_04400 [UYY59331.1]
GH77
  LZ586_03600 (MalQ) [UYY59195.1]
GH84
  LZ586_02990 [UYY59080.1]
GH87
  LZ586_04280 [UYY59314.1]
GH92
  LZ586_13215 [UYY57614.1]
  LZ586_16225 [UYY58186.1]
  LZ586_03000 [UYY59082.1]
  LZ586_03010 [UYY60232.1]
GH97
  LZ586_04260 [UYY59310.1]
GH102
  LZ586_00035 [UYY58552.1]
GH103
  LZ586_02675 [UYY59025.1]
GH105
  LZ586_08205 [UYY60054.1]
GH125
  LZ586_03005 [UYY59083.1]
  LZ586_16230 [UYY60348.1]
GH130
  LZ586_09155 [UYY56870.1]
  LZ586_14025 [UYY57768.1]
  LZ586_04550 [UYY59358.1]
  LZ586_06760 [UYY59780.1]
GH144
  LZ586_10300 [UYY57078.1]
GH146
  LZ586_14480 [UYY57855.1]
GH171
  LZ586_01455 (fragment) [UYY58803.1]
GHnc
  LZ586_13620 [UYY57690.1]
  LZ586_06395 [UYY59710.1]
GT2
  LZ586_10245 [UYY57067.1]
  LZ586_00720 [UYY58675.1]
  LZ586_10205 [UYY57059.1]
  LZ586_10260 [UYY57070.1]
  LZ586_10215 [UYY57061.1]
  LZ586_13165 [UYY57605.1]
  LZ586_10240 [UYY57066.1]
  LZ586_10190 [UYY57056.1]
  LZ586_05840 [UYY59604.1]
  LZ586_08175 [UYY60048.1]
  LZ586_07400 [UYY59902.1]
GT2+GT4
  LZ586_10145 [UYY57047.1]
GT4
  LZ586_09145 [UYY56868.1]
  LZ586_10255 [UYY57069.1]
  LZ586_13030 [UYY57579.1]
  LZ586_00200 [UYY58578.1]
  LZ586_09760 (GlF) [UYY56975.1]
  LZ586_16940 [UYY58322.1]
  LZ586_14020 [UYY57767.1]
  LZ586_00480 [UYY58631.1]
  LZ586_00900 [UYY60377.1]
  LZ586_04840 [UYY59415.1]
  LZ586_07705 [UYY59960.1]
  LZ586_13015 [UYY60324.1]
  LZ586_06890 [UYY59804.1]
GT5
  LZ586_03575 (GlgA) [UYY59190.1]
GT20
  LZ586_00415 [UYY58618.1]
GT28
  LZ586_05575 (MurG) [UYY59557.1]
GT39
  LZ586_07395 (fragment) [UYY59901.1]
GT51
  LZ586_13070 [UYY57587.1]
  LZ586_11690 [UYY57341.1]
  LZ586_00990 (MtgA) [UYY60203.1]
  LZ586_13755 [UYY60332.1]
GT119
  LZ586_03475 (RodA) [UYY59173.1]
  LZ586_05580 [UYY59558.1]
GT121
  LZ586_06900 [UYY59806.1]
GTnc
  LZ586_12335 [UYY57450.1]
PL1
  LZ586_08035 [UYY60022.1]
PL6
  LZ586_16050 [UYY58155.1]
PL10
  LZ586_08105 [UYY60034.1]
PL17
  LZ586_16055 [UYY58156.1]
PL38
  LZ586_08225 [UYY60058.1]
CE2
  LZ586_13225 [UYY57616.1]
CE9
  LZ586_16270 (NagA) [UYY58194.1]
CE12
  LZ586_16070 [UYY58159.1]
CE20
  LZ586_12195 [UYY57425.1]
CBM48+GH13
  LZ586_03585 (GlgB) [UYY59192.1]
  LZ586_03595 (TreZ) (fragment) [UYY59194.1]
  LZ586_03590 (GlgX) [UYY59193.1]
CBM50
  LZ586_10915 [UYY57198.1]
CBM50+CBM50
  LZ586_01610 [UYY58833.1]
CBM85
  LZ586_09780 [UYY56978.1]
  LZ586_06695 [UYY59767.1]